# OB01G38850 targets

Organism: Oryza brachyantha
Source: PlantRegMap
Method: promoter motif matches that lie in conserved elements or pass the FunTFBS conservation filter

Targets with a functional binding site (FunTFBS) (24):
OB02G13510 OB03G27380 OB09G23360 OB09G19280 OB11G10070 OB03G44450 OB02G43580 OB07G32090 OB08G15790 OB03G36250 OB01G15630 OB09G19290 OB01G17410 EPlOBRG00000000567 OB02G40610 OB03G40230 OB04G24290 OB03G34510 OB05G31020 OB06G14050 OB03G37380 OB06G33720 OB07G24300 OB03G30620

Targets with a motif in a conserved element (36):
OB01G14010, OB01G31400, OB01G36160, OB01G39570, OB01G44820, OB01G50700, OB02G15630, OB02G32850, OB03G20130, OB03G21730, OB03G33770, OB03G37870, OB03G41670, OB03G43500, OB03G44400, OB05G18600, OB05G19290, OB05G25840, OB05G26400, OB06G13340, OB06G17990, OB07G10490, OB07G10840, OB07G11600, OB07G23040,
OB08G12430, OB08G17960, OB09G11100, OB09G15610, OB09G15620, OB11G12230, OB11G12530, OB11G20150, OB11G25920, OB12G26380, OB12G26670
